EMBL GEMs Sporosarcina newyorkensis 2681: Exchange and demand reactions
Organism: Sporosarcina newyorkensis 2681
169 reactions.

Boundary reactions, extracellular space, both ways: (S)-Propane-1,2-diol; D-Glucose; H2O; 1,3-Propanediol; Meso-2,6-Diaminoheptanedioate; H+; 2-Phosphoglycolate; L-Leucine; 3'-AMP; 3'-cmp; 3'-GMP; 3 Hydroxyphenylacetic acid; 3-Methylbutanoic acid; L-alanine-D-glutamate-meso-2,6-diaminoheptanedioate; 3'-UMP; 4-Hydroxybenzaldehyde; 4-Hydroxybenzoate; L-Alanine; Chloride; 5-Methylthio-D-ribose; L Arabinitol; 4-Aminobutanoate; Acetaldehyde; Acetate; Choline; Phosphate; Riboflavin; Adenosine; Inosine; Ammonium; D-Alanyl-D-alanine; L-Asparagine; L-Cysteine; D-Alanine; L-Glutamine; Glycine; L-Serine; L-Threonine; L-Arginine; Allantoin; Cys-Gly; Maltose; Amylose (n=300 repeat units, alpha-1,4-glc); N-Acetyl-D-glucosamine(anhydrous)N-Acetylmuramic acid; Fe3+; L-Lysine; L-Aspartate; L-Phenylalanine; Potassium; L-Proline; Beta-Alanine; Methanol; R R 2 3 Butanediol; Butanol; Butyrate (n-C4:0); Benzaldehyde; Benzoate; Calcium; 1,5-Diaminopentane; Catechol; Citrate; Magnesium; Mn2+; Co2+; Zinc; Succinate; Formate; Oxalate; CO2; L-Carnitine; Cytosine; Cu2+; Cu+; O2; L-Glutamate; Deoxyadenosine; Decanoate (n-C10:0); Dodecanoate (n-C12:0); Dihydroxyacetone; D-Lactate; Deoxyribose; D-Serine; D-Galacturonate; Hexadecenoate (n-C16:1); Tetradecanoate (n-C14:0); Ethanolamine; Ethanol; H2; Fe2+; Enterochelin; Fe-enterobactin; Sn-Glycero-3-phosphoethanolamine; D-Galactose; L-Galactonate; Galactitol; D-Glucosamine 6-phosphate; Reduced glutathione; D-Gluconate; D-Glucuronate; Glycine betaine; Glycogen (n=1500 repeat units) (glc alpha 1,4/6 glc); Glycerol; Guanosine; Oxidized glutathione; Hydrogen peroxide; Guanine; Hydrogen sulfide; Protoheme; L-Histidine; 4-Hydroxyphenylacetate; Hypoxanthine; Hexanoate (n-C6:0); Taurine; Isobutyrate; L-Isoleucine; Myo-Inositol; D-Malate; Maltoheptaose; Two linked disacharide pentapeptide murein units (uncrosslinked, middle of chain); Two disacharide linked murein units, pentapeptide crosslinked tetrapeptide (A2pm->D-ala) (middle of chain); Two disacharide linked murein units, pentapeptide corsslinked tripeptide (A2pm->A2pm) (middle of chain); Three linked disacharide pentapeptide murein units (uncrosslinked, middle of chain); Three disacharide linked murein units (pentapeptide crosslinked tetrapeptide (A2pm->D-ala) tetrapeptide corsslinked tetrapeptide (A2pm->D-ala)) (middle of chain); Two disacharide linked murein units, tetrapeptide corsslinked tetrapeptide (A2pm->D-ala) (middle of chain); Three disacharide linked murein units (tetrapeptide crosslinked tetrapeptide (A2pm->D-ala) & tetrapeptide corsslinked tetrapeptide (A2pm->D-ala)) (middle of chain); Two linked disacharide pentapeptide and tetrapeptide murein units (uncrosslinked, middle of chain); Two linked disacharide tetrapeptide murein units (uncrosslinked, middle of chain); Two linked disacharide tetrapeptide and tripeptide murein units (uncrosslinked, middle of chain); Two linked disacharide pentapeptide and tripeptide murein units (uncrosslinked, middle of chain); L-Methionine; L Methionine S oxide; L methionine R oxide; Molybdate; Undecaprenyl-diphospho-N-acetylmuramoyl-(N-acetylglucosamine)-L-ala-D-glu-meso-2,6-diaminopimeloyl-D-ala-D-ala; Undecaprenyl diphosphate; Nitrite; Nitrate; Nitric oxide; Octanoate (n-C8:0); Phenylacetic acid; (R)-Pantothenate; Propionate (n-C3:0); Phenylpropanoate; L-Prolinylglycine; Putrescine; Pyruvate; Sulfate; Urate; L-Tyrosine; L-Valine.

Boundary reactions, extracellular space, both ways: Spermidine; Urea; D-Ribose; Salmochelin-S4-Fe-III; Salmochelin-S4; Sulfur; L-tartrate; Trimethylamine; Trimethylamine N-oxide; Toluene; Trehalose; Tetradecenoate (n-C14:1); Uracil; Xanthine; Xanthosine.

Boundary reactions, cytosol, leaves the system: 4-Hydroxy-benzyl alcohol; Molybdate; (2R,4S)-2-methyl-2,3,3,4-tetrahydroxytetrahydrofuran; Siroheme.